Phenylacetate degradation in Maridesulfovibrio ferrireducens

Class: Aromatic compound metabolism. Proteins placed by automatic annotation (unreviewed entries).

Member: phenylacetate--CoA ligase (EC 6.2.1.30). Genes: SAMN05660337_2373 (A0A1G9HYR9), SAMN05660337_2758 (A0A1G9JFB5), SAMN05660337_3412 (A0A1G9LJR3)
  2-phenylacetate + ATP + CoA = phenylacetyl-CoA + AMP + diphosphate [RHEA:20956]
